Organism: Treponema brennaborense DSM 12168. Proteins placed by automatic annotation (unreviewed entries).

Sub-pathway: (S)-lactate from pyruvate
Step 1 of 1: L-lactate dehydrogenase (EC 1.1.1.27). Genes: ldh (Trebr_2038, F4LJS3), ldh (Trebr_0251, F4LMD8)
  (S)-lactate + NAD(+) = pyruvate + NADH + H(+) [RHEA:23444]

Pathway: pyruvate fermentation to lactate (fermentation) in Treponema brennaborense DSM 12168.
